UMP biosynthesis via de novo pathway in Pan paniscus

Class: Pyrimidine metabolism. Proteins placed by automatic annotation (unreviewed entries).

Sub-pathway: (S)-dihydroorotate from bicarbonate
Step 2 of 3: aspartate carbamoyltransferase (EC 2.1.3.2); carbamoyl-phosphate synthase (glutamine-hydrolyzing) (EC 6.3.5.5); dihydroorotase (EC 3.5.2.3); carbamoyl-phosphate synthase (ammonia) (EC 6.3.4.16); glutaminase (EC 3.5.1.2). Genes: ENSPPAG00000041472.1 (A0A2R9C7S3)
  carbamoyl phosphate + L-aspartate = N-carbamoyl-L-aspartate + phosphate + H(+) [RHEA:20013]
  hydrogencarbonate + L-glutamine + 2 ATP + H2O = carbamoyl phosphate + L-glutamate + 2 ADP + phosphate + 2 H(+) [RHEA:18633]
  (S)-dihydroorotate + H2O = N-carbamoyl-L-aspartate + H(+) [RHEA:24296]
  hydrogencarbonate + NH4(+) + 2 ATP = carbamoyl phosphate + 2 ADP + phosphate + 2 H(+) [RHEA:18029]
  L-glutamine + H2O = L-glutamate + NH4(+) [RHEA:15889]

Sub-pathway: orotate from (S)-dihydroorotate (quinone route)
Step 1 of 1: dihydroorotate dehydrogenase (quinone) (EC 1.3.5.2). Genes: ENSPPAG00000039835.1 (A0A2R9BWW0)
  (S)-dihydroorotate + a quinone = orotate + a quinol [RHEA:30187]

Sub-pathway: UMP from orotate
Step 2 of 2: orotidine-5'-phosphate decarboxylase (EC 4.1.1.23). Genes: ENSPPAG00000028773.1 (A0A2R9A652)
  orotidine 5'-phosphate + H(+) = UMP + CO2 [RHEA:11596]
Step 2 of 2: orotidine-5'-phosphate decarboxylase (EC 4.1.1.23); orotate phosphoribosyltransferase (EC 2.4.2.10). Genes: ENSPPAG00000028773.1 (A0A2R9A1L8)
  orotidine 5'-phosphate + H(+) = UMP + CO2 [RHEA:11596]
  orotidine 5'-phosphate + diphosphate = orotate + 5-phospho-alpha-D-ribose 1-diphosphate [RHEA:10380]
